Lipoprotein biosynthesis (diacylglyceryl transfer) in Photobacterium swingsii

Class: Protein modification. Proteins placed by automatic annotation (unreviewed entries).

Member: phosphatidylglycerol--prolipoprotein diacylglyceryl transferase (EC 2.5.1.145). Genes: lgt (C9I94_13035, A0A0J8VDI6)
  L-cysteinyl-[prolipoprotein] + a 1,2-diacyl-sn-glycero-3-phospho-(1'-sn-glycerol) = an S-1,2-diacyl-sn-glyceryl-L-cysteinyl-[prolipoprotein] + sn-glycerol 1-phosphate + H(+) [RHEA:56712]
